fatty acid salvage in Penicillium oxalicum
Subsystem of Poxalicum (Penicillium-GEMs), a genome-scale metabolic model of Penicillium oxalicum. It holds 5 reactions and 9 genes.
The model file names no subsystems; reactions are grouped by the subsystem or pathway that their identifiers have in BiGG, VMH, KEGG or MetaCyc, so a group may be only a fragment of its pathway.

- ATP (ATP_CCO-CYTOSOL) + CoA + decanoate -> diphosphate + decanoyl-CoA (CPD-10267_CCO-CYTOSOL) + AMP. no name ENZRXN-20733, encoded by 22 or 9602 or 9791.
- decanoyl-CoA (CPD-10267_CCO-CYTOSOL) + an oxidized electron-transfer flavoprotein + H+ (PROTON_CCO-CYTOSOL) -> trans-dec-2-enoyl-CoA + a reduced electron-transfer flavoprotein. no name ENZRXN-21369, encoded by 7765.
- H2O + trans-dec-2-enoyl-CoA -> (S)-3-hydroxydecanoyl-CoA. no name ENZRXN-20736, encoded by 3044 or 3892.
- NAD+ + (S)-3-hydroxydecanoyl-CoA -> NADH + 3-oxodecanoyl-CoA + H+ (PROTON_CCO-CYTOSOL). no name ENZRXN-20737, encoded by 5712.
- 3-oxodecanoyl-CoA + CoA -> octanoyl-CoA (CPD-196_CCO-CYTOSOL) + acetyl-CoA. no name ENZRXN-20738, encoded by 3098 or 701.

Genes: 3098, 701, 7765, 3044, 3892, 22, 9602, 9791, 5712